Vesicle trafficking > Golgi-ER retrograde trafficking > vesicle tethering > COG tethering complex > component COG8
Prasinoderma coloniale, MapMan bin assignment (PLAZA 5.0)

Identifier: 22.2.3.1.8
Parent bin: Vesicle trafficking > Golgi-ER retrograde trafficking > vesicle tethering > COG tethering complex

Genes assigned to this bin (1):
- PRCOL_00001520
